Motor proteins - Coprinopsis cinerea (gray shag)
KEGG pathway cci04814
Organism: Coprinopsis cinerea (gray shag) (Eukaryotes > Fungi > Basidiomycetes > Agaricomycetes)
The steps and any description are KEGG's general ones. This genome's genes are matched to them by orthology.
Class: Cellular Processes > Cell motility

## Genes
- CC1G_03757: dynein [K10413]
- CC1G_05746: dynein intermediate chain [K10415]
- CC1G_06941: dynein intermediate chain [K10415]
- CC1G_01439: hypothetical protein [K10416]
- CC1G_00924: outer dynein arm light chain 8 [K10418]
- CC1G_15782: hypothetical protein [K10419]
- CC1G_00663: dynactin [K04648]
- CC1G_11693: hypothetical protein [K10426]
- CC1G_06896: dynactin subunit P25 [K10427]
- CC1G_12648: hypothetical protein [K10428]
- CC1G_06718: actin-2 [K16575]
- CC1G_10952: hypothetical protein [K16576]
- CC1G_07123: F-actin-capping protein subunit alpha [K10364]
- CC1G_07869: f-actin capping protein beta subunit [K10365]
- CC1G_13948: hypothetical protein [K16536]
- CC1G_00146: alpha tubulin [K07374]
- CC1G_01375: alpha-tubulin [K07374]
- CC1G_06184: beta-tubulin [K07375]
- CC1G_04743: tubulin beta chain [K07375]
- CC1G_05145: tubulin gamma chain [K10389]
- CC1G_04230: kinesin heavy chain [K10396; EC 5.6.1.3]
- CC1G_11386: kinesin [K10392]
- CC1G_04228: kinesin [K10398]
- CC1G_10295: kinesin-like protein KIF23 [K10402]
- CC1G_05372: kinesin [K11498]
- CC1G_00035: kinesin motor protein [K10401]
- CC1G_08523: microtubule motor [K10403]
- CC1G_13719: microfilament motor [K10356]
- CC1G_03780: myosin 5 [K10357]
- CC1G_09915: nonmuscle myosin heavy chain b [K10352]
- CC1G_01795: hypothetical protein [K12757]
- CC1G_08232: actin [K10355]
- CC1G_14840: hypothetical protein [K17945]
